Organism: Akanthomyces lecanii. Proteins placed by automatic annotation (unreviewed entries).

Sub-pathway: L-isoleucine from 2-oxobutanoate
Step 3 of 4: dihydroxy-acid dehydratase (EC 4.2.1.9). Genes: LLEC1_02580 (A0A179I6X6), LLEC1_01026 (A0A179IFA5)
  (2R)-2,3-dihydroxy-3-methylbutanoate = 3-methyl-2-oxobutanoate + H2O [RHEA:24809]
  (2R,3R)-2,3-dihydroxy-3-methylpentanoate = (S)-3-methyl-2-oxopentanoate + H2O [RHEA:27694]

Not placed at a step:
Other members. Genes: LLEC1_03919 (A0A179I7K4), LLEC1_07828 (A0A179I8E0)

Pathway: L-isoleucine biosynthesis (amino-acid biosynthesis) in Akanthomyces lecanii.
